Organism: Paenibacillus selenitireducens. Proteins placed by automatic annotation (unreviewed entries).

Sub-pathway: L-threonine from L-aspartate
Step 1 of 5: aspartate kinase (EC 2.7.2.4). Genes: BVG16_14490 (A0A1T2XCS2), BVG16_03155 (A0A1T2XNM2)
  L-aspartate + ATP = 4-phospho-L-aspartate + ADP [RHEA:23776]
Step 2 of 5: aspartate-semialdehyde dehydrogenase (EC 1.2.1.11). Genes: asd (BVG16_14485, A0A1T2XCM7)
  L-aspartate 4-semialdehyde + phosphate + NADP(+) = 4-phospho-L-aspartate + NADPH + H(+) [RHEA:24284]
Step 3 of 5: homoserine dehydrogenase (EC 1.1.1.3). Genes: BVG16_06400 (A0A1T2XKG5)
  L-homoserine + NADP(+) = L-aspartate 4-semialdehyde + NADPH + H(+) [RHEA:15761]
Step 4 of 5: homoserine kinase (EC 2.7.1.39). Genes: thrB (BVG16_06405, A0A1T2XKH0)
  L-homoserine + ATP = O-phospho-L-homoserine + ADP + H(+) [RHEA:13985]
Step 5 of 5: threonine synthase (EC 4.2.3.1). Genes: BVG16_14695 (A0A1T2XCY8), BVG16_09210 (A0A1T2XHA3)
  O-phospho-L-homoserine + H2O = L-threonine + phosphate [RHEA:10840]

Pathway: L-threonine biosynthesis (amino-acid biosynthesis) in Paenibacillus selenitireducens.
